NSD3: predicted functional interactions
Reactome functional interaction network. Organism: Homo sapiens.

- NSD3 has a predicted functional interaction (classifier score) with ASF1A (0.89), ATM (0.92), BPTF (0.88), SMARCA2 (0.90), SMARCA4 (0.89), SMARCC1 (0.90), SOX3 (0.89), SOX4 (0.89), YEATS4 (0.89).